Organism: Lotus japonicus
Source: MapMan bin assignment (MapMan store resource 543)

Genes assigned to this bin (8):
lotjagi3g1v0386900, lotjagi6g1v0051900, lotjagi3g1v0404800, lotjagi2g1v0183900, lotjagi5g1v0296400, lotjagi5g1v0073100, lotjagi1g1v0099700, lotjagi2g1v0124500

MapMan bin: RNA biosynthesis > transcriptional regulation > MYB  transcription factor superfamily > transcription factor (REVEILLE)
Identifier: 15.5.2.4
Parent bin: RNA biosynthesis > transcriptional regulation > MYB  transcription factor superfamily
